MapMan bin: Solute transport > primary active transport > V-type ATPase complex > membrane V0 subcomplex > subunit e
Species: Dioscorea dumetorum
Database: MapMan bin assignment (PLAZA 5.0)
Identifier: 24.1.1.1.4
Parent bin: Solute transport > primary active transport > V-type ATPase complex > membrane V0 subcomplex

Genes assigned to this bin (2):
- DDU637G0098
- DDU640G0002
